cytokinins 7-N-glucoside biosynthesis

Organism: Oryza rufipogon
Source: OrufipogonCyc enzyme list, placed on PMN pathways by enzyme name (computationally predicted pathway/genome database)

Reactions in order:
1. UDP-α-D-glucose + trans-zeatin-O-glucoside => H+ + trans-zeatin-O-glucoside-7-N-glucoside + UDP (EC 2.4.1; RXN-4736)
   enzyme: trans-zeatin-O-glucoside UDP glycosyltransferase, encoded by ORUFI09G15410
2. UDP-α-D-glucose + cis-zeatin => H+ + cis-zeatin-7-N-glucoside + UDP (EC 2.4.1; RXN-4733)
   enzyme: UDP-glucose:cis-zeatin 7-N-glucosyltransferase, encoded by ORUFI09G15410
3. UDP-α-D-glucose + kinetin => H+ + kinetin-7-N-glucoside + UDP (EC 2.4.1; RXN-4731)
   enzyme: UDP-glucose:kinetin 7-N-glucosyltransferase, encoded by ORUFI09G15410
4. UDP-α-D-glucose + benzyladenine => H+ + benzyladenine-7-N-glucoside + UDP (EC 2.4.1; RXN-4729)
   enzyme: UDP-glucose:benzyladenine 7-N-glucosyltransferase, encoded by ORUFI09G15410
5. UDP-α-D-glucose + N6-dimethylallyladenine => H+ + isopentenyladenine-7-N-glucoside + UDP (EC 2.4.1; RXN-4727)
   enzyme: UDP-glucose:isopentenyladenine 7-N-glucosyltransferase, encoded by ORUFI09G15410
6. UDP-α-D-glucose + dihydrozeatin => H+ + dihydrozeatin-7-N-glucose + UDP (EC 2.4.1; RXN-4724)
   no enzyme is linked to this step in the database
7. UDP-α-D-glucose + trans-zeatin => H+ + trans-zeatin-7-N-glucoside + UDP (EC 2.4.1; RXN-4721)
   enzyme: UDP-glucose:trans-zeatin 7-N-glucosyltransferase, encoded by ORUFI09G15410

Genes (1): ORUFI09G15410

Identifier: PWY-2881
Synonyms: cytokinins conjugates biosynthesis
Pathway class: Cytokinin Biosynthesis; Metabolic Clusters
Evidence in the reference record: experimental
References: PMID 1534621, 15342621

Summary (from the reference record of this pathway):
Several types of cytokinins conjugation exist which render cytokinins inactive. When plants are subjected to high levels of cytokinin application, the major conjugate that forms is the 7-N-glucoside [PMID 15342621]. In contrast to the O-glucosides, the 7-N- and 9-N-glucosides are resistant to glucosidases [PMID 8235622], and this feature, together with their accimilation in the plant, has led to the suggestion that N-glucosylation is involved in detoxification [PMID 15342621].
